UMP biosynthesis via salvage pathway in Camelus dromedarius

Class: Pyrimidine metabolism. Proteins placed by automatic annotation (unreviewed entries).

Sub-pathway: UMP from uridine
Step 1 of 1: uridine/cytidine kinase (EC 2.7.1.48). Genes: Cadr_000024462 (A0A5N4CPS5), Cadr_000020818 (A0A5N4CTH2)
  uridine + ATP = UMP + ADP + H(+) [RHEA:16825]
  cytidine + ATP = CMP + ADP + H(+) [RHEA:24674]
Step 1 of 1: uridine/cytidine kinase (EC 2.7.1.48). Genes: Cadr_000020818 (A0A5N4CTH0), Cadr_000016369 (A0A5N4EB10)
  cytidine + ATP = CMP + ADP + H(+) [RHEA:24674]
  uridine + ATP = UMP + ADP + H(+) [RHEA:16825]

Sub-pathway: uracil from uridine (phosphorylase route)
Step 1 of 1: uridine phosphorylase (EC 2.4.2.3); pyrimidine-nucleoside phosphorylase (EC 2.4.2.2). Genes: Cadr_000030621 (A0A5N4C4F0)
  uridine + phosphate = alpha-D-ribose 1-phosphate + uracil [RHEA:24388]
Step 1 of 1: uridine phosphorylase (EC 2.4.2.3); pyrimidine-nucleoside phosphorylase (EC 2.4.2.2). Genes: Cadr_000006848 (A0A5N4E899)
  uridine + phosphate = alpha-D-ribose 1-phosphate + uracil [RHEA:24388]
  2'-deoxyuridine + phosphate = 2-deoxy-alpha-D-ribose 1-phosphate + uracil [RHEA:22824]
